# Photosynthesis > photophosphorylation > chlororespiration > NADH dehydrogenase-like (NDH) complex > electron donor-binding subcomplex E

Organism: Dioscorea dumetorum
Source: MapMan bin assignment (PLAZA 5.0)

Photosynthesis > photophosphorylation > chlororespiration > NADH dehydrogenase-like (NDH) complex > electron donor-binding subcomplex E > component NdhS (1):
- DDU526G0124

Photosynthesis > photophosphorylation > chlororespiration > NADH dehydrogenase-like (NDH) complex > electron donor-binding subcomplex E > component NdhT (1):
DDU556G0427

Photosynthesis > photophosphorylation > chlororespiration > NADH dehydrogenase-like (NDH) complex > electron donor-binding subcomplex E > component NdhU (1):
- DDU440G0152

Photosynthesis > photophosphorylation > chlororespiration > NADH dehydrogenase-like (NDH) complex > electron donor-binding subcomplex E > component NdhV (1):
- DDU775G0060

Identifier: 1.1.8.1.5
Parent bin: Photosynthesis > photophosphorylation > chlororespiration > NADH dehydrogenase-like (NDH) complex
Child terms with annotated genes: Photosynthesis > photophosphorylation > chlororespiration > NADH dehydrogenase-like (NDH) complex > electron donor-binding subcomplex E > component NdhS (1); Photosynthesis > photophosphorylation > chlororespiration > NADH dehydrogenase-like (NDH) complex > electron donor-binding subcomplex E > component NdhT (1); Photosynthesis > photophosphorylation > chlororespiration > NADH dehydrogenase-like (NDH) complex > electron donor-binding subcomplex E > component NdhU (1); Photosynthesis > photophosphorylation > chlororespiration > NADH dehydrogenase-like (NDH) complex > electron donor-binding subcomplex E > component NdhV (1)
